Pyrimidine degradation in Alkaliflexus Ai-910

Genome GCF_023674465.1 (Bacteroidota); 5 of 7 orthologous groups present.

- SsuD, Pyrimidine monooxygenase RutA (COG2141; EC 1.14.99.46): M9189_RS00010 (WP_250723828.1, 340 aa)
- PncA, Ureidoacrylate amidohydrolase (COG1335; EC 3.5.1.110): M9189_RS05700 (WP_250725305.1, 180 aa), M9189_RS06960 (WP_250721966.1, 202 aa)
- RidA, Enamine deaminase RidA (COG0251; EC 3.5.99.10): M9189_RS05270 (WP_250725170.1, 125 aa), M9189_RS08540 (WP_250722361.1, 133 aa)
- NfnB, Malonic semialdehyde reductase (COG0778; EC 1.1.1.298): M9189_RS01190 (WP_250724085.1, 199 aa), M9189_RS02855 (WP_250724434.1, 208 aa)
- YdfG, 3-hydroxy acid dehydrogenase (COG4221; 1.1.1.298;EC 1.1.1.381): M9189_RS03060 (WP_250724473.1, 251 aa)
Not found in this genome: RutF (COG1853), UraA (COG2233)
